Exchange/demand reaction in Lactobacillus rodentium DSM 24759
Subsystem of AGORA2 Lactobacillus rodentium DSM 24759, a genome-scale metabolic model of Lactobacillus rodentium DSM 24759, version 2.01. It holds 112 reactions and 112 genes.
Reactions are grouped by the subsystem they have in other AGORA2 strains.

1. Demand for ATP, Cytosolic (DM_atp_c_)
   ATP + H2O => ADP + H+ + phosphate  (cytoplasm)
   MetaNetX MNXR892

2. DNA replication (dreplication)
   => DNA replication  (cytoplasm)
   Genes: Lactobacillus_rodentium_DSM_24759__.RAST.CDS.198 and Lactobacillus_rodentium_DSM_24759__.RAST.CDS.838 and Lactobacillus_rodentium_DSM_24759__.RAST.CDS.733 and Lactobacillus_rodentium_DSM_24759__.RAST.CDS.734 and Lactobacillus_rodentium_DSM_24759__.RAST.CDS.1012 and Lactobacillus_rodentium_DSM_24759__.RAST.CDS.958 and unknown gene and Lactobacillus_rodentium_DSM_24759__.RAST.CDS.835 and Lactobacillus_rodentium_DSM_24759__.RAST.CDS.977 and Lactobacillus_rodentium_DSM_24759__.RAST.CDS.280 and Lactobacillus_rodentium_DSM_24759__.RAST.CDS.959 and Lactobacillus_rodentium_DSM_24759__.RAST.CDS.300 and Lactobacillus_rodentium_DSM_24759__.RAST.CDS.986 and Lactobacillus_rodentium_DSM_24759__.RAST.CDS.985 and Lactobacillus_rodentium_DSM_24759__.RAST.CDS.966 and Lactobacillus_rodentium_DSM_24759__.RAST.CDS.832 and Lactobacillus_rodentium_DSM_24759__.RAST.CDS.429 and (Lactobacillus_rodentium_DSM_24759__.RAST.CDS.952 or Lactobacillus_rodentium_DSM_24759__.RAST.CDS.70) and Lactobacillus_rodentium_DSM_24759__.RAST.CDS.836 and Lactobacillus_rodentium_DSM_24759__.RAST.CDS.615 and unknown gene and Lactobacillus_rodentium_DSM_24759__.RAST.CDS.204 and Lactobacillus_rodentium_DSM_24759__.RAST.CDS.831

3. Protein biosynthesis (pbiosynthesis)
   => Protein biosynthesis  (cytoplasm)
   Genes: Lactobacillus_rodentium_DSM_24759__.RAST.CDS.123 and Lactobacillus_rodentium_DSM_24759__.RAST.CDS.114 and Lactobacillus_rodentium_DSM_24759__.RAST.CDS.837 and Lactobacillus_rodentium_DSM_24759__.RAST.CDS.102 and Lactobacillus_rodentium_DSM_24759__.RAST.CDS.839 and Lactobacillus_rodentium_DSM_24759__.RAST.CDS.166 and Lactobacillus_rodentium_DSM_24759__.RAST.CDS.122 and Lactobacillus_rodentium_DSM_24759__.RAST.CDS.149 and Lactobacillus_rodentium_DSM_24759__.RAST.CDS.569 and Lactobacillus_rodentium_DSM_24759__.RAST.CDS.126 and Lactobacillus_rodentium_DSM_24759__.RAST.CDS.1433 and Lactobacillus_rodentium_DSM_24759__.RAST.CDS.136 and Lactobacillus_rodentium_DSM_24759__.RAST.CDS.118 and Lactobacillus_rodentium_DSM_24759__.RAST.CDS.150 and Lactobacillus_rodentium_DSM_24759__.RAST.CDS.131 and Lactobacillus_rodentium_DSM_24759__.RAST.CDS.1367 and Lactobacillus_rodentium_DSM_24759__.RAST.CDS.1363 and Lactobacillus_rodentium_DSM_24759__.RAST.CDS.1020 and Lactobacillus_rodentium_DSM_24759__.RAST.CDS.106 and Lactobacillus_rodentium_DSM_24759__.RAST.CDS.1014 and Lactobacillus_rodentium_DSM_24759__.RAST.CDS.90 and Lactobacillus_rodentium_DSM_24759__.RAST.CDS.314 and Lactobacillus_rodentium_DSM_24759__.RAST.CDS.129 and Lactobacillus_rodentium_DSM_24759__.RAST.CDS.1243 and Lactobacillus_rodentium_DSM_24759__.RAST.CDS.142 and Lactobacillus_rodentium_DSM_24759__.RAST.CDS.842 and Lactobacillus_rodentium_DSM_24759__.RAST.CDS.187 and Lactobacillus_rodentium_DSM_24759__.RAST.CDS.421 and Lactobacillus_rodentium_DSM_24759__.RAST.CDS.422 and Lactobacillus_rodentium_DSM_24759__.RAST.CDS.121 and Lactobacillus_rodentium_DSM_24759__.RAST.CDS.165 and Lactobacillus_rodentium_DSM_24759__.RAST.CDS.730 and Lactobacillus_rodentium_DSM_24759__.RAST.CDS.548 and Lactobacillus_rodentium_DSM_24759__.RAST.CDS.231 and Lactobacillus_rodentium_DSM_24759__.RAST.CDS.468 and Lactobacillus_rodentium_DSM_24759__.RAST.CDS.125 and Lactobacillus_rodentium_DSM_24759__.RAST.CDS.299 and Lactobacillus_rodentium_DSM_24759__.RAST.CDS.183 and Lactobacillus_rodentium_DSM_24759__.RAST.CDS.1376 and Lactobacillus_rodentium_DSM_24759__.RAST.CDS.127 and Lactobacillus_rodentium_DSM_24759__.RAST.CDS.132 and unknown gene and Lactobacillus_rodentium_DSM_24759__.RAST.CDS.1352 and Lactobacillus_rodentium_DSM_24759__.RAST.CDS.617 and Lactobacillus_rodentium_DSM_24759__.RAST.CDS.1013 and Lactobacillus_rodentium_DSM_24759__.RAST.CDS.731 and Lactobacillus_rodentium_DSM_24759__.RAST.CDS.376 and Lactobacillus_rodentium_DSM_24759__.RAST.CDS.1088 and Lactobacillus_rodentium_DSM_24759__.RAST.CDS.1430 and Lactobacillus_rodentium_DSM_24759__.RAST.CDS.116 and Lactobacillus_rodentium_DSM_24759__.RAST.CDS.128 and Lactobacillus_rodentium_DSM_24759__.RAST.CDS.144 and Lactobacillus_rodentium_DSM_24759__.RAST.CDS.292 and (Lactobacillus_rodentium_DSM_24759__.RAST.CDS.370 or Lactobacillus_rodentium_DSM_24759__.RAST.CDS.179) and (Lactobacillus_rodentium_DSM_24759__.RAST.CDS.130 or Lactobacillus_rodentium_DSM_24759__.RAST.CDS.1343) and Lactobacillus_rodentium_DSM_24759__.RAST.CDS.140 and Lactobacillus_rodentium_DSM_24759__.RAST.CDS.428 and Lactobacillus_rodentium_DSM_24759__.RAST.CDS.616 and Lactobacillus_rodentium_DSM_24759__.RAST.CDS.949 and Lactobacillus_rodentium_DSM_24759__.RAST.CDS.120 and Lactobacillus_rodentium_DSM_24759__.RAST.CDS.1024 and Lactobacillus_rodentium_DSM_24759__.RAST.CDS.134 and Lactobacillus_rodentium_DSM_24759__.RAST.CDS.141 and Lactobacillus_rodentium_DSM_24759__.RAST.CDS.188 and Lactobacillus_rodentium_DSM_24759__.RAST.CDS.460 and Lactobacillus_rodentium_DSM_24759__.RAST.CDS.119 and Lactobacillus_rodentium_DSM_24759__.RAST.CDS.375 and Lactobacillus_rodentium_DSM_24759__.RAST.CDS.124 and Lactobacillus_rodentium_DSM_24759__.RAST.CDS.133 and Lactobacillus_rodentium_DSM_24759__.RAST.CDS.592 and Lactobacillus_rodentium_DSM_24759__.RAST.CDS.117 and Lactobacillus_rodentium_DSM_24759__.RAST.CDS.729 and Lactobacillus_rodentium_DSM_24759__.RAST.CDS.113 and Lactobacillus_rodentium_DSM_24759__.RAST.CDS.135 and Lactobacillus_rodentium_DSM_24759__.RAST.CDS.1025 and Lactobacillus_rodentium_DSM_24759__.RAST.CDS.829 and Lactobacillus_rodentium_DSM_24759__.RAST.CDS.315

4. RNA transcription (rtranscription)
   => RNA transcription  (cytoplasm)
   Genes: Lactobacillus_rodentium_DSM_24759__.RAST.CDS.111 and unknown gene and Lactobacillus_rodentium_DSM_24759__.RAST.CDS.1431 and Lactobacillus_rodentium_DSM_24759__.RAST.CDS.1134 and Lactobacillus_rodentium_DSM_24759__.RAST.CDS.1133 and Lactobacillus_rodentium_DSM_24759__.RAST.CDS.281 and Lactobacillus_rodentium_DSM_24759__.RAST.CDS.969 and Lactobacillus_rodentium_DSM_24759__.RAST.CDS.828 and Lactobacillus_rodentium_DSM_24759__.RAST.CDS.143 and Lactobacillus_rodentium_DSM_24759__.RAST.CDS.1011 and unknown gene and Lactobacillus_rodentium_DSM_24759__.RAST.CDS.1078 and (Lactobacillus_rodentium_DSM_24759__.RAST.CDS.1360 or Lactobacillus_rodentium_DSM_24759__.RAST.CDS.110)

Boundary reactions, cytoplasm, leaves the system: 4-Hydroxy-benzyl alcohol; 5-deoxyribose; L-homocysteine.

Boundary reactions, extracellular, both ways: meso-2,6-Diaminoheptanedioate; 4-hydroxybenzoate; Acetate; Acetaldehyde; N-acetyl-D-glucosamine; D-alanine; L-alanyl-L-aspartate; L-alanyl-L-glutamine; L-alanyl-L-glutamate; L-alanylglycine; L-alanyl-L-histidine; L-alanyl-L-leucine; L-alanyl-L-threonine; Arbutin; L-arginine; L-aspartate; calcium(2+); Cadmium; cellobiose; L-cysteinylglycine; Chloride; Carbon dioxide; Co2+; Cu2+; Ethanol; Fe2+; Fe3+; Folate; D-Fructose; D-Galactose; galactitol; D-Glucosamine; D-glucose; L-glutamine; Glycine; Glycyl-L-asparagine; Glycyl-L-aspartate; glycine betaine; Glycerol; Glycerol 3-phosphate; Gly-Cys; Glycyl-L-glutamine; Glycyl-L-glutamate; Glycylleucine; Glycyl-L-methionine; Glycylphenylalanine; Glycylproline; Glycyl-L-tyrosine; Guanosine; proton; Water; Hg2+; L-histidine; Hypoxanthine; L-isoleucine; potassium; D-lactate; L-lactate; Lactose; L-leucine; L-lysine; Maltose; D-Mannose; Melibiose; D-Methionine; L-methionine; L-methionyl-L-alanine; L-methionine-R-sulfoxide; L-Methionine Sulfoxide; magnesium; Mn2+; D-Mannitol; Menaquinone 7; Sodium; Nicotinate; Ammonium; O2; Ornithine; Lead; L-phenylalanine; Protoheme; hydrogenphosphate; (R)-Pantothenate; L-proline; Raffinose; Riboflavin; Salicin; D-glucitol; D-serine; L-serine; Siroheme; sulfate; Spermidine; Succinate; Sucrose; Thiamin; L-threonine; Trehalose; L-tryptophan; L-tyrosine; uracil; L-valine; Zinc.

Boundary reactions, cytoplasm, both ways: Produced biomass; Peptidoglycan polymer (n-1 subunits).

Genes: Lactobacillus_rodentium_DSM_24759__.RAST.CDS.198, Lactobacillus_rodentium_DSM_24759__.RAST.CDS.838, Lactobacillus_rodentium_DSM_24759__.RAST.CDS.733, Lactobacillus_rodentium_DSM_24759__.RAST.CDS.734, Lactobacillus_rodentium_DSM_24759__.RAST.CDS.1012, Lactobacillus_rodentium_DSM_24759__.RAST.CDS.958, Lactobacillus_rodentium_DSM_24759__.RAST.CDS.835, Lactobacillus_rodentium_DSM_24759__.RAST.CDS.977, Lactobacillus_rodentium_DSM_24759__.RAST.CDS.280, Lactobacillus_rodentium_DSM_24759__.RAST.CDS.959, Lactobacillus_rodentium_DSM_24759__.RAST.CDS.300, Lactobacillus_rodentium_DSM_24759__.RAST.CDS.986, Lactobacillus_rodentium_DSM_24759__.RAST.CDS.985, Lactobacillus_rodentium_DSM_24759__.RAST.CDS.966, Lactobacillus_rodentium_DSM_24759__.RAST.CDS.832, Lactobacillus_rodentium_DSM_24759__.RAST.CDS.429, Lactobacillus_rodentium_DSM_24759__.RAST.CDS.952, Lactobacillus_rodentium_DSM_24759__.RAST.CDS.70, Lactobacillus_rodentium_DSM_24759__.RAST.CDS.836, Lactobacillus_rodentium_DSM_24759__.RAST.CDS.615, Lactobacillus_rodentium_DSM_24759__.RAST.CDS.204, Lactobacillus_rodentium_DSM_24759__.RAST.CDS.831, Lactobacillus_rodentium_DSM_24759__.RAST.CDS.123, Lactobacillus_rodentium_DSM_24759__.RAST.CDS.114, Lactobacillus_rodentium_DSM_24759__.RAST.CDS.837, Lactobacillus_rodentium_DSM_24759__.RAST.CDS.102, Lactobacillus_rodentium_DSM_24759__.RAST.CDS.839, Lactobacillus_rodentium_DSM_24759__.RAST.CDS.166, Lactobacillus_rodentium_DSM_24759__.RAST.CDS.122, Lactobacillus_rodentium_DSM_24759__.RAST.CDS.149, Lactobacillus_rodentium_DSM_24759__.RAST.CDS.569, Lactobacillus_rodentium_DSM_24759__.RAST.CDS.126, Lactobacillus_rodentium_DSM_24759__.RAST.CDS.1433, Lactobacillus_rodentium_DSM_24759__.RAST.CDS.136, Lactobacillus_rodentium_DSM_24759__.RAST.CDS.118, Lactobacillus_rodentium_DSM_24759__.RAST.CDS.150, Lactobacillus_rodentium_DSM_24759__.RAST.CDS.131, Lactobacillus_rodentium_DSM_24759__.RAST.CDS.1367, Lactobacillus_rodentium_DSM_24759__.RAST.CDS.1363, Lactobacillus_rodentium_DSM_24759__.RAST.CDS.1020, Lactobacillus_rodentium_DSM_24759__.RAST.CDS.106, Lactobacillus_rodentium_DSM_24759__.RAST.CDS.1014, Lactobacillus_rodentium_DSM_24759__.RAST.CDS.90, Lactobacillus_rodentium_DSM_24759__.RAST.CDS.314, Lactobacillus_rodentium_DSM_24759__.RAST.CDS.129, Lactobacillus_rodentium_DSM_24759__.RAST.CDS.1243, Lactobacillus_rodentium_DSM_24759__.RAST.CDS.142, Lactobacillus_rodentium_DSM_24759__.RAST.CDS.842, Lactobacillus_rodentium_DSM_24759__.RAST.CDS.187, Lactobacillus_rodentium_DSM_24759__.RAST.CDS.421, Lactobacillus_rodentium_DSM_24759__.RAST.CDS.422, Lactobacillus_rodentium_DSM_24759__.RAST.CDS.121, Lactobacillus_rodentium_DSM_24759__.RAST.CDS.165, Lactobacillus_rodentium_DSM_24759__.RAST.CDS.730, Lactobacillus_rodentium_DSM_24759__.RAST.CDS.548, Lactobacillus_rodentium_DSM_24759__.RAST.CDS.231, Lactobacillus_rodentium_DSM_24759__.RAST.CDS.468, Lactobacillus_rodentium_DSM_24759__.RAST.CDS.125, Lactobacillus_rodentium_DSM_24759__.RAST.CDS.299, Lactobacillus_rodentium_DSM_24759__.RAST.CDS.183, Lactobacillus_rodentium_DSM_24759__.RAST.CDS.1376, Lactobacillus_rodentium_DSM_24759__.RAST.CDS.127, Lactobacillus_rodentium_DSM_24759__.RAST.CDS.132, Lactobacillus_rodentium_DSM_24759__.RAST.CDS.1352, Lactobacillus_rodentium_DSM_24759__.RAST.CDS.617, Lactobacillus_rodentium_DSM_24759__.RAST.CDS.1013, Lactobacillus_rodentium_DSM_24759__.RAST.CDS.731, Lactobacillus_rodentium_DSM_24759__.RAST.CDS.376, Lactobacillus_rodentium_DSM_24759__.RAST.CDS.1088, Lactobacillus_rodentium_DSM_24759__.RAST.CDS.1430, Lactobacillus_rodentium_DSM_24759__.RAST.CDS.116, Lactobacillus_rodentium_DSM_24759__.RAST.CDS.128, Lactobacillus_rodentium_DSM_24759__.RAST.CDS.144, Lactobacillus_rodentium_DSM_24759__.RAST.CDS.292, Lactobacillus_rodentium_DSM_24759__.RAST.CDS.370, Lactobacillus_rodentium_DSM_24759__.RAST.CDS.179, Lactobacillus_rodentium_DSM_24759__.RAST.CDS.130, Lactobacillus_rodentium_DSM_24759__.RAST.CDS.1343, Lactobacillus_rodentium_DSM_24759__.RAST.CDS.140, Lactobacillus_rodentium_DSM_24759__.RAST.CDS.428, Lactobacillus_rodentium_DSM_24759__.RAST.CDS.616, Lactobacillus_rodentium_DSM_24759__.RAST.CDS.949, Lactobacillus_rodentium_DSM_24759__.RAST.CDS.120, Lactobacillus_rodentium_DSM_24759__.RAST.CDS.1024, Lactobacillus_rodentium_DSM_24759__.RAST.CDS.134, Lactobacillus_rodentium_DSM_24759__.RAST.CDS.141, Lactobacillus_rodentium_DSM_24759__.RAST.CDS.188, Lactobacillus_rodentium_DSM_24759__.RAST.CDS.460, Lactobacillus_rodentium_DSM_24759__.RAST.CDS.119, Lactobacillus_rodentium_DSM_24759__.RAST.CDS.375, Lactobacillus_rodentium_DSM_24759__.RAST.CDS.124, Lactobacillus_rodentium_DSM_24759__.RAST.CDS.133, Lactobacillus_rodentium_DSM_24759__.RAST.CDS.592, Lactobacillus_rodentium_DSM_24759__.RAST.CDS.117, Lactobacillus_rodentium_DSM_24759__.RAST.CDS.729, Lactobacillus_rodentium_DSM_24759__.RAST.CDS.113, Lactobacillus_rodentium_DSM_24759__.RAST.CDS.135, Lactobacillus_rodentium_DSM_24759__.RAST.CDS.1025, Lactobacillus_rodentium_DSM_24759__.RAST.CDS.829, Lactobacillus_rodentium_DSM_24759__.RAST.CDS.315, Lactobacillus_rodentium_DSM_24759__.RAST.CDS.111, Lactobacillus_rodentium_DSM_24759__.RAST.CDS.1431, Lactobacillus_rodentium_DSM_24759__.RAST.CDS.1134, Lactobacillus_rodentium_DSM_24759__.RAST.CDS.1133, Lactobacillus_rodentium_DSM_24759__.RAST.CDS.281, Lactobacillus_rodentium_DSM_24759__.RAST.CDS.969, Lactobacillus_rodentium_DSM_24759__.RAST.CDS.828, Lactobacillus_rodentium_DSM_24759__.RAST.CDS.143, Lactobacillus_rodentium_DSM_24759__.RAST.CDS.1011, Lactobacillus_rodentium_DSM_24759__.RAST.CDS.1078, Lactobacillus_rodentium_DSM_24759__.RAST.CDS.1360, Lactobacillus_rodentium_DSM_24759__.RAST.CDS.110